Pathway: Nucleotide excision repair - Burkholderia stabilis
KEGG pathway bstl03420
Organism: Burkholderia stabilis (Prokaryotes > Bacteria > Betaproteobacteria > Burkholderia)
Derived from the reference map by orthology, which does not show that the pathway is active here.
Class: Genetic Information Processing > Replication and repair

[Genes]
BBJ41_02210: transcription-repair coupling factor [K03723; EC 5.6.2.4]
BBJ41_33275: excinuclease ABC subunit A [K03701]
BBJ41_14870: excinuclease ABC subunit A [K03701]
BBJ41_17935: excinuclease ABC subunit B [K03702]
BBJ41_06425: excinuclease ABC subunit C [K03703]
BBJ41_04880: DNA helicase II [K03657; EC 5.6.2.4]
BBJ41_32225: DNA polymerase I [K02335; EC 2.7.7.7]
ligA (BBJ41_01790): DNA ligase (NAD(+)) LigA [K01972; EC 6.5.1.2]
BBJ41_20640: ATP-dependent DNA helicase [K10844; EC 5.6.2.3]
